Riboflavin biosynthesis in Rhodopseudomonas pseudopalustris

Class: Cofactor biosynthesis. Proteins placed by automatic annotation (unreviewed entries).

Sub-pathway: 2-hydroxy-3-oxobutyl phosphate from D-ribulose 5-phosphate
Step 1 of 1: 3,4-dihydroxy-2-butanone-4-phosphate synthase (EC 4.1.99.12). Genes: SAMN05444123_102276 (A0A1H8NUG0)
  D-ribulose 5-phosphate = (2S)-2-hydroxy-3-oxobutyl phosphate + formate + H(+) [RHEA:18457]

Sub-pathway: 5-amino-6-(D-ribitylamino)uracil from GTP
Step 2 of 4: diaminohydroxyphosphoribosylaminopyrimidine deaminase (EC 3.5.4.26); 5-amino-6-(5-phosphoribosylamino)uracil reductase (EC 1.1.1.193). Genes: SAMN05444123_105125 (A0A1H8SY44)
  2,5-diamino-6-hydroxy-4-(5-phosphoribosylamino)-pyrimidine + H2O + H(+) = 5-amino-6-(5-phospho-D-ribosylamino)uracil + NH4(+) [RHEA:21868]
  5-amino-6-(5-phospho-D-ribitylamino)uracil + NADP(+) = 5-amino-6-(5-phospho-D-ribosylamino)uracil + NADPH + H(+) [RHEA:17845]

Sub-pathway: riboflavin from 2-hydroxy-3-oxobutyl phosphate and 5-amino-6-(D-ribitylamino)uracil
Step 1 of 2: 6,7-dimethyl-8-ribityllumazine synthase (EC 2.5.1.78). Genes: ribH (SAMN05444123_105127, A0A1H8SY09), ribH (SAMN05444123_11395, A0A1H8WS70)
  (2S)-2-hydroxy-3-oxobutyl phosphate + 5-amino-6-(D-ribitylamino)uracil = 6,7-dimethyl-8-(1-D-ribityl)lumazine + phosphate + 2 H2O + H(+) [RHEA:26152]
